Sulfur metabolism - Actinomyces oris
KEGG pathway aos00920
Organism: Actinomyces oris (Prokaryotes > Bacteria > Actinomycetota > Actinomyces)
Genes are placed on KEGG's reference pathway by orthology. The organism may not use every step.
Class: Metabolism > Energy metabolism

Sulfur is an essential element for life and the metabolism of organic sulfur compounds plays an important role in the global sulfur cycle. Sulfur occurs in various oxidation states ranging from +6 in sulfate to -2 in sulfide (H2S). Sulfate reduction can occur in both an energy consuming assimilatory pathway and an energy producing dissimilatory pathway. The assimilatory pathway, which is found in a wide range of organisms, produces reduced sulfur compounds for the biosynthesis of S-containing amino acids and does not lead to direct excretion of sulfide. In the dissimilatory pathway, which is restricted to obligatory anaerobic bacterial and archaeal lineages, sulfate (or sulfur) is the terminal electron acceptor of the respiratory chain producing large quantities of inorganic sulfide. Both pathways start from the activation of sulfate by reaction with ATP to form adenylyl sulfate (APS). In the assimilatory pathway APS is converted to 3'-phosphoadenylyl sulfate (PAPS) and then reduced to sulfite, and sulfite is further reduced to sulfide by the assimilatory sulfite reductase. In the dissimilatory pathway APS is directly reduced to sulfite, and sulfite is further reduced to sulfide by the dissimilatory sulfite reductase. The capacity for oxidation of sulfur is quite widespread among bacteria and archaea, comprising phototrophs and chemolithoautotrophs. The SOX (sulfur-oxidation) system is a well-known sulfur oxidation pathway and is found in both photosynthetic and non-photosynthetic sulfur-oxidizing bacteria. Green sulfur bacteria and purple sulfur bacteria carry out anoxygenic photosynthesis with reduced sulfur compounds such as sulfide and elemental sulfur, as well as thiosulfate (in some species with the SOX system), as the electron donor for photoautotrophic growth. In some chemolithoautotrophic sulfur oxidizers (such as Thiobacillus denitrificans), it has been suggested that dissimilatory sulfur reduction enzymes operate in the reverse direction, forming a sulfur oxidation pathway from sulfite to APS and then to sulfate.

Cysteine biosynthesis, serine => cysteine (module M00021, complete in this genome):
1) L-Serine => O-Acetyl-L-serine. L-Serine + Acetyl-CoA <=> O-Acetyl-L-serine + CoA (R00586, EC 2.3.1.30). Catalysed by serine O-acetyltransferase: AXE84_08850.
2) O-Acetyl-L-serine + Hydrogen sulfide => L-Cysteine. O-Acetyl-L-serine + Hydrogen sulfide <=> L-Cysteine + Acetate (R00897, EC 2.5.1.47). Catalysed by cysteine synthase: AXE84_08855.

Assimilatory sulfate reduction, sulfate => H2S (module M00176, partly present):
1) Sulfate <=> Adenylyl sulfate. ATP + Sulfate <=> Diphosphate + Adenylyl sulfate (R00529, EC 2.7.7.4). Catalysed by sulfate adenylyltransferase subunit 1: AXE84_09025; sulfate adenylyltransferase subunit 2: AXE84_09030.
2) Adenylyl sulfate => 3'-Phosphoadenylyl sulfate. Reaction R00509. No gene is listed for this step.
3) 3'-Phosphoadenylyl sulfate => Sulfite. Thioredoxin + 3'-Phosphoadenylyl sulfate <=> Thioredoxin disulfide + Sulfite + Adenosine 3',5'-bisphosphate (R02021, EC 1.8.4.8). Catalysed by phosphoadenosine phosphosulfate reductase: AXE84_09035.
4) Sulfite <=> Hydrogen sulfide. Hydrogen sulfide + 6 Oxidized ferredoxin + 3 H2O <=> Sulfite + 6 Reduced ferredoxin + 6 H+ (R00859, EC 1.8.7.1). Catalysed by sulfite reductase (ferredoxin): AXE84_09040.

Further reactions:
* Thiosulfate => Tetrathionate. 2 Thiosulfate + Decylubiquinone <=> Tetrathionate + Decylubiquinol (R07177, EC 1.8.5.2). Catalysed by thiosulfate dehydrogenase (quinone) large subunit: AXE84_00930.
* O-Succinyl-L-homoserine + Hydrogen sulfide => Succinate + L-Homocysteine. O-Succinyl-L-homoserine + Hydrogen sulfide <=> L-Homocysteine + Succinate (R01288, EC 2.5.1.48). Catalysed by cystathionine gamma-synthase: AXE84_04560.
* L-Homoserine => O-Succinyl-L-homoserine. Succinyl-CoA + L-Homoserine <=> CoA + O-Succinyl-L-homoserine (R01777, EC 2.3.1.46). Catalysed by homoserine O-acetyltransferase/O-succinyltransferase: AXE84_02815.
* Alkanesulfonate => Sulfite. Alkanesulfonate + Reduced FMN + Oxygen <=> Aldehyde + FMN + Sulfite + H2O (R07210, EC 1.14.14.5). Catalysed by FMN reductase: AXE84_08365.
* Methanesulfonic acid => Sulfite. Methanesulfonic acid + Reduced FMN + Oxygen <=> FMN + Sulfite + H2O + Formaldehyde (R10206, EC 1.14.14.34, 1.14.14.5). Catalysed by FMN reductase: AXE84_08365.

Other genes on the map:
* AXE84_10710: hypothetical protein [K15553]
* AXE84_10705: ABC transporter permease [K15554]
* AXE84_10700: ABC transporter ATP-binding protein [K15555; EC 7.6.2.14]

Modules complete in this genome:
* Cysteine biosynthesis, serine => cysteine (M00021)
